Organism: Tolumonas auensis DSM 9187. Proteins placed by automatic annotation (unreviewed entries).

Member: phosphogluconate dehydratase (EC 4.2.1.12). Genes: edd (Tola_0228, C4L8I8), edd (Tola_0777, C4LBH0), edd (Tola_1795, C4LFN7)
  6-phospho-D-gluconate = 2-dehydro-3-deoxy-6-phospho-D-gluconate + H2O [RHEA:17277]

Pathway: Entner-Doudoroff pathway (carbohydrate metabolism) in Tolumonas auensis DSM 9187.
